Path2Models BMID000000141359: Pentose and glucuronate interconversions
Organism: Drosophila persimilis
13 reactions and 34 genes.
The model assigns no subsystems; reactions are grouped by the KEGG pathway of their KEGG reaction, so a group may be only a fragment of its pathway. Arrows are two-way because the pipeline did not curate directions.

reaction | equation | compartment | EC | gene rule | PMID
MNXR4653_i: D-Ribulose-5-phosphate 3-epimerase | D-xylulose 5-phosphate(2-) <=> D-ribulose 5-phosphate(2-) | intracellular | 5.1.3.1 | Rpe [Dper_GL20105] | -
MNXR59258_i: beta-D-glucuronoside glucuronosohydrolase | acceptor beta-D-glucuronoside + H2O <=> D-glucopyranuronate + a primary alcohol | intracellular | 3.2.1.31 | LOC6601543 [Dper_GL11760] or LOC6601542 [Dper_GL11761] | -
MNXR59247_i: UDPglucuronate beta-D-glucuronosyltransferase (acceptor-unspecific) | acceptor beta-D-glucuronoside + UDP <=> a primary alcohol + UDP-alpha-D-glucuronate(3-) | intracellular | 2.4.1.17 | Ugt49B1 [Dper_GL10763] or Ugt304A1 [Dper_GL12042] or Ugt35A1 [Dper_GL12043] or LOC6594479 [Dper_GL12044] or LOC6594478 [Dper_GL12045] or Ugt35C1 [Dper_GL12048] or Ugt303A1 [Dper_GL12561] or Ugt307A1 [Dper_GL14109] or Ugt317A1 [Dper_GL14477] or Ugt37C2 [Dper_GL18787] or Ugt37E1 [Dper_GL18788] or Ugt37D1 [Dper_GL18789] or LOC6588739 [Dper_GL19444] or LOC6588742 [Dper_GL19446] or Ugt316A1 [Dper_GL21944] or LOC6593809 [Dper_GL25510] or LOC6593810 [Dper_GL26283] | -
MNXR24865_i: UDP-glucose:NAD+ 6-oxidoreductase | H2O + UDP-D-glucose(2-) + 2 NAD(+) <=> 3 H(+) + 2 NADH(2-) + UDP-alpha-D-glucuronate(3-) | intracellular | 1.1.1.22 | sgl [Dper_GL15063] | -
MNXR14884_i: L-Arabitol:NAD+ 1-oxidoreductase | H(+) + NADH(2-) + L-arabinopyranose <=> NAD(+) + L-arabinitol | intracellular | 1.1.1.21 | LOC6590279 [Dper_GL10976] or LOC6600993 [Dper_GL16200] or LOC6598881 [Dper_GL22807] or Akr1B [Dper_GL22808] | -
MNXR757_i: L-Arabitol:NADP+ 1-oxidoreductase | H(+) + L-arabinopyranose + NADPH <=> NADP(+) + L-arabinitol | intracellular | 1.1.1.21 | LOC6590279 [Dper_GL10976] or LOC6600993 [Dper_GL16200] or LOC6598881 [Dper_GL22807] or Akr1B [Dper_GL22808] | -
MNXR32600_i: Xylitol:NADP+ 4-oxidoreductase (L-xylulose-forming) | H(+) + NADPH + L-Xylulose <=> NADP(+) + xylitol | intracellular | 1.1.1.10 | LOC6603101 [Dper_GL21318] | -
MNXR5374_i: xylitol:NADP+ oxidoreductase | H(+) + D-xylose + NADPH <=> NADP(+) + xylitol | intracellular | 1.1.1.21, 1.1.1.307 | LOC6590279 [Dper_GL10976] or LOC6600993 [Dper_GL16200] or LOC6598881 [Dper_GL22807] or Akr1B [Dper_GL22808] | -
MNXR6870_i: D-xylose:NADP+ 1-oxidoreductase | H(+) + D-xylono-1,5-lactone + NADPH <=> D-xylose + NADP(+) | intracellular | 1.1.1.179, 1.1.1.47, 1.3.1.20 | LOC6589434 [Dper_GL19398] | -
MNXR5727_i: 2,5-dioxopentanoate:NADP+ 5-oxidoreductase | H2O + NADP(+) + 2,5-dioxopentanoate <=> 2 H(+) + 2-oxoglutarate + NADPH | intracellular | 1.2.1.-, 1.2.1.26, 1.2.1.3 | LOC6588193 [Dper_GL23630] or LOC6593373 [Dper_GL26144] or LOC6593374 [Dper_GL26145] | -
MNXR6019_i: L-Gulonate:NAD+ 3-oxidoreductase | L-gulonate + NAD(+) <=> H(+) + NADH(2-) + 3-dehydro-L-gulonate | intracellular | 1.1.1.45 | Had2 [Dper_GL11451] or Had1 [Dper_GL21343] | -
MNXR35620_i: ATP:D-xylulose 5-phosphotransferase | H(+) + D-xylulose 5-phosphate(2-) + ADP <=> ATP + D-Xylulose | intracellular | 2.7.1.17 | LOC6588569 [Dper_GL24542] | -
MNXR37123_i: UTP:alpha-D-glucose-1-phosphate uridylyltransferase | H(+) + diphosphate(3-) + UDP-D-glucose(2-) <=> H(+) + UTP (3-) + alpha-D-glucose 1-phosphate(2-) | intracellular | 2.7.7.9 | UGP [Dper_GL18418] | -